A KEGG organism pathway
Organism: Gloeobacter morelensis (Prokaryotes > Bacteria > Cyanobacteriota > Gloeobacter)
Genes are placed on KEGG's reference pathway by orthology. The organism may not use every step.

Reactions:
* Stearoyl-CoA => Oleoyl-CoA. Stearoyl-CoA + 2 Ferrocytochrome b5 + Oxygen + 2 H+ <=> Oleoyl-CoA + 2 Ferricytochrome b5 + 2 H2O (R02222, EC 1.14.19.1). Catalysed by stearoyl-CoA desaturase (Delta-9 desaturase): ISF26_00245.
* Palmitoyl-CoA => Palmitoleoyl-CoA. Palmitoyl-CoA + 2 Ferrocytochrome b5 + Oxygen + 2 H+ <=> Palmitoleoyl-CoA + 2 Ferricytochrome b5 + 2 H2O (R12173, EC 1.14.19.1). Catalysed by stearoyl-CoA desaturase (Delta-9 desaturase): ISF26_00245.

Compounds on the reference map, across all species:
Palmitoyl-CoA; Arachidonate; Hexadecanoic acid; Stearoyl-CoA; Oleoyl-CoA; (9Z)-Octadecenoic acid; Oleoyl-[acyl-carrier protein]; Octadecanoic acid; Linoleate; Eicosanoyl-CoA; Linoleoyl-CoA; Arachidonyl-CoA; gamma-Linolenoyl-CoA; Dihomo-gamma-linolenate; 8,11,14-Eicosatrienoyl-CoA; Octadecanoyl-[acyl-carrier protein]; Hexadecanoyl-[acp]; Icosanoic acid; (6Z,9Z,12Z)-Octadecatrienoic acid; (9Z,12Z,15Z)-Octadecatrienoic acid; (5Z,8Z,11Z,14Z,17Z)-Icosapentaenoic acid; (4Z,7Z,10Z,13Z,16Z,19Z)-Docosahexaenoic acid; Docosanoic acid; Erucic acid; Tetracosanoic acid; (15Z)-Tetracosenoic acid; Linoleoyl-[acyl-carrier protein]; alpha-Linolenoyl-ACP; (9Z,12Z,15Z)-Octadecatrienoyl-CoA; (6Z,9Z,12Z,15Z)-Octadecatetraenoyl-CoA; (8Z,11Z,14Z,17Z)-Icosatetraenoyl-CoA; (5Z,8Z,11Z,14Z,17Z)-Icosapentaenoyl-CoA; (7Z,10Z,13Z,16Z,19Z)-Docosapentaenoyl-CoA; (9Z,12Z,15Z,18Z,21Z)-Tetracosapentaenoyl-CoA; (6Z,9Z,12Z,15Z,18Z,21Z)-Tetracosahexaenoyl-CoA; (4Z,7Z,10Z,13Z,16Z,19Z)-Docosahexaenoyl-CoA; (7Z,10Z,13Z,16Z)-Docosatetraenoyl-CoA; (9Z,12Z,15Z,18Z)-Tetracosatetraenoyl-CoA; (6Z,9Z,12Z,15Z,18Z)-Tetracosapentaenoyl-CoA; (4Z,7Z,10Z,13Z,16Z)-Docosapentaenoyl-CoA; (11Z,14Z,17Z)-Icosatrienoyl-CoA; (11Z,14Z)-Icosadienoyl-CoA; (7Z,10Z,13Z,16Z,19Z)-Docosapentaenoic acid; Icosatrienoic acid; Icosadienoic acid; Icosenoic acid; Adrenic acid; Docosanoyl-CoA; Tetracosanoyl-CoA; Icosenoyl-CoA; Docosenoyl-CoA; Tetracosenoyl-CoA; (13Z,16Z)-Docosadienoic acid; (13Z,16Z)-Docosadienoyl-CoA; Ximenoyl-CoA; Palmitoleoyl-CoA; Cerotoyl-CoA; Montanoyl-CoA; (6Z,9Z)-Octadecadienoyl-CoA; (8Z,11Z)-Icosadienoyl-CoA; (5Z,8Z,11Z)-Icosatrienoyl-CoA; (7Z,10Z,13Z)-Docosatrienoyl-CoA; Sapienoyl-CoA; cis-Vaccenoyl-CoA; Paullinoyl-CoA; (11Z,14Z,17Z,20Z,23Z)-Hexacosapentaenoyl-CoA; (13Z,16Z,19Z,22Z,25Z)-Octacosapentaenoyl-CoA; (8Z,11Z,14Z,17Z,20Z,23Z)-Hexacosahexaenoyl-CoA; (10Z,13Z,16Z,19Z,22Z,25Z)-Octacosahexaenoyl-CoA; (11Z,14Z,17Z,20Z)-Hexacosatetraenoyl-CoA; (13Z,16Z,19Z,22Z)-Octacosatetraenoyl-CoA; (8Z,11Z,14Z,17Z,20Z)-Hexacosapentaenoyl-CoA; (10Z,13Z,16Z,19Z,22Z)-Octacosapentaenoyl-CoA; (6Z,9Z)-Hexadecadienoyl-CoA

The pathway described above: Biosynthesis of unsaturated fatty acids - Gloeobacter morelensis
KEGG pathway gml01040
Class: Metabolism > Lipid metabolism
